Organism: Methanothrix thermoacetophila PT. Proteins placed by automatic annotation (unreviewed entries).

Sub-pathway: L-serine from 3-phospho-D-glycerate
Step 1 of 3: phosphoglycerate dehydrogenase (EC 1.1.1.95). Genes: Mthe_1224 (A0B8H9)
  (2R)-3-phosphoglycerate + NAD(+) = 3-phosphooxypyruvate + NADH + H(+) [RHEA:12641]

Not placed at a step:
Other members. Genes: Mthe_1682 (A0B9S4)

Pathway: L-serine biosynthesis (amino-acid biosynthesis) in Methanothrix thermoacetophila PT.
